A KEGG organism pathway
Organism: Pseudomonas plecoglossicida (Prokaryotes > Bacteria > other Gammaproteobacteria > Pseudomonas)
Projected from a reference pathway through KEGG orthologs, so not all of it need apply to this organism.

## Reactions
UDP-alpha-D-galactose <=> UDP-glucose. UDP-glucose <=> UDP-alpha-D-galactose (R00291, EC 5.1.3.2). Catalysed by UDP-glucose 4-epimerase: RK21_04513, RK21_01875.
alpha-D-Glucose <=> alpha-D-Glucose 6-phosphate. ATP + alpha-D-Glucose <=> ADP + alpha-D-Glucose 6-phosphate (R01786, EC 2.7.1.2). Catalysed by glucokinase: RK21_03960.
D-Glucose 1-phosphate <=> UDP-glucose. UTP + D-Glucose 1-phosphate <=> Diphosphate + UDP-glucose (R00289, EC 2.7.7.9). Catalysed by UTP--glucose-1-phosphate uridylyltransferase: RK21_01329.
D-Glucose 1-phosphate <=> alpha-D-Glucose 6-phosphate (R00959, EC 5.4.2.2). Catalysed by phosphoglucomutase: RK21_01570; phosphomannomutase / phosphoglucomutase: RK21_04922.

Name of this pathway: Galactose metabolism - Pseudomonas plecoglossicida
KEGG pathway ppj00052
Class: Metabolism > Carbohydrate metabolism
